Organism: Paraclostridium bifermentans. Proteins placed by automatic annotation (unreviewed entries).

Sub-pathway: D-fructose 6-phosphate from N-acetylneuraminate
Step 3 of 5: N-acylglucosamine-6-phosphate 2-epimerase (EC 5.1.3.9). Genes: nanE (D4A35_01440, A0A5P3XCD2)
  an N-acyl-D-glucosamine 6-phosphate = an N-acyl-D-mannosamine 6-phosphate [RHEA:23932]
Step 5 of 5: glucosamine-6-phosphate deaminase (EC 3.5.99.6). Genes: nagB (D4A35_07420, A0A5P3XEV0)
  alpha-D-glucosamine 6-phosphate + H2O = beta-D-fructose 6-phosphate + NH4(+) [RHEA:12172]

Pathway: N-acetylneuraminate degradation (amino-sugar metabolism) in Paraclostridium bifermentans.
